DOF4.7 targets (part 2 of 2)
Arabidopsis thaliana, PlantRegMap

Transcription factor gene: AT4G38000
Family: Dof
Product: DNA binding with one finger 4.7
Method: promoter scan with the factor's binding motif, no further support

Genes with the motif in their promoter, continued:
AT2G17556, MLO9, ACA1, PERK11, MIR399f, AT1G74088, LHCA4, GEX2, AT1G64065, AT2G20616, AT1G08005, AT4G25710, AT5G35230, AT1G26620, TIL, COBL11, AT1G65690, PRR2, SYP72, DAG1, AT5G59350, AT3G50022, AT5G14080, AT4G28930, AT1G34420,
ATHB-15, AT5G12400, CLC-E, TSM1, XTH8, UBP16, UCC1, BCP1, AT5G40600, AT2G22905, AT5G43450, AT3G06145, AT3G52072, CRF5, AT5G56480, PDF1.2c, SAG18, NRPC2, EIN2, AT4G24974, AT3G15900, AT2G18490, AT2G22930, PSY, AT5G37475,
AT4G08450, scpl33, AT5G53910, AT1G67250, AT5G54865, AT3G14855, TAC1, AT4G24630, AT1G66553, AT5G64670, AT3G29797, AT5G14710, MIR851, AT1G56660, AT1G75370, AT3G10986, AT3G21300, AT5G55430, AT5G02080, EMB2743, AT5G53330, AT5G41680, AT3G06640, AT5G41970, AT1G26220,
AT3G46480, AT2G39865, AT5G64640, AT2G24360, SEN1, AT1G79390, PLAT2, AT4G15420, AT2G36700, AT4G26370, AT5G16285, MEMB11, UXS5, AT5G44050, ZFHD1, AT1G05440, AT1G49740, AT3G28540, OXS3, BGLU14, UAP56a, AT1G18090, AT4G14290, AT1G61165, CDKB2;2,
AT3G13000, SYP131, AT3G13404, NUDT18, CYP87A2, AT2G24240, AT5G44040, AT3G05770, AT4G25610, AT5G57150, SSI2, OFP2, AT1G78882, AT1G43900, AT5G41350, AT1G64540, AT5G41550, AT4G03435, HMGS, AT2G17300, RIBA2, AT3G45670, AT3G11870, CYP735A1, CLE10,
AtCDC48B, AT3G02770, HEMB1, AT1G23205, ALS3, AT3G21475, PPME1, SPL1, NUDX25, AT1G74300, AT2G21810, AT3G57220, AT2G38255, AT3G04860, AT5G44080, AT2G15318, AT1G64050, ATUBC2-1, AT4G19440, AT3G51410, BKI1, TPP, WNK6, HDG7, AT1G76000,
PnsB2, RPL23AA, AT4G37175, CRF4, AT3G22550, AGL39, YSL8, SCPL34, AT2G40233, CASP4, AT3G27470, XTH1, AT5G27860, AT5G58784, AT1G53070, AT1G70450, J11, AT1G42710, CYP71B8, MSL9, AT5G55530, MAKR3, AT1G09370, AT4G16155, AT4G37550,
AT5G54710, AT4G35263, AT4G03200, AT5G40490, AT3G01325, AT4G34730, AT4G10507, VAMP713, KEG, CLE18, KT1, ORP4C, SEC5B, AGL55, ANK, AT5G03705, AT5G09540, AT1G19600, SYN2, AT2G25330, AT2G15555, CBR, AT3G49150, AT1G20735, AT3G44955,
GALS1, MS5, ATSYTF, AT3G28620, AT2G19460, NRP1, AT3G53294, AT1G51400, RALFL33, FH6, AACT1, AT1G60820, AT3G18600, AT1G27461, AT5G13845, AT3G57450, AT1G21950, DBP1, NAC010, AT5G46610, VDAC3, MIR393b, PP2-A15, GSTZ1, ATCHX8,
ALY2, IBR10, SRS3, DPB2, GH3.3, CHX18, NRAMP3, AT5G25050, AT1G75200, AT3G44780, AT5G35460, AT2G18070, AT2G36916, AT5G43030, AT1G12320, AT3G23550, AT5G48412, NAC007, AT5G06755, AT3G54410, AT5G19250, ASD1, AT1G78450, AT5G04885, AT2G33660,
AT5G54560, AT3G62570, AT3G10880, AT1G25275, AT3G32047, AT4G17486, AT1G15740, GSTU3, DRNL, AT5G44574, RBP47A, GTC2, AT1G05220, NCED5, AT5G56200, HCAR, AT5G03230, AT5G39030, AT3G13275, AT5G01940, AT1G10747, AT3G15115, AT1G51830, AT1G06590, PUP3,
AT1G52190, DD11, GA2OX4, TES, AT3G58380, NET3A, PFN2, AT3G23060, PAP2, NUC-L2, AT4G09200, TH1, TTL, AT4G24175, AT5G15110, AT1G74290, BZIP60, ELF4-L2, GATA3, AT4G03165, AT5G55770, VPS11, MNS2, LACS9, AGP25,
MYB56, LON4, AT2G38304, UBA1A, AAPT2, AT3G14395, AT3G30540, AT4G13445, RING, AT5G05435, MAPKKK17, AT1G32860, UBP8, AT4G09060, Rap2.6L, KCS5, SPDS2, AT5G40980, AGP31, LPD1, AT2G15345, AT3G55677, AT1G57630, AT5G12000, EMB1075,
AT1G52420, AT3G45500, BGLU40, AT1G29530, NAC075, AT1G14820, DRP3A, AT3G63360, RPL10B, AT5G01732, RRF, PES2, AT1G15920, AT4G32920, AT2G44770, AT5G40140, CIL, CPN60B, AT5G48610, TBL6, AT5G65480, KUP9, AT2G26210, AT2G25790, AT3G21680,
AT3G21080, AT3G25150, CIPK20, NRPE3B, AT1G58110, APC8, RTFL11, HB-1, AT5G38905, AT3G29690, AT4G15056, CLPB3, GATL6, XF1, AT1G67792, HRGP1, AT1G55760, AT1G26720, MIR172d, AT1G06060, AT2G18750, AT2G20597, ERF3, GATA5, EMB1873,
CYCD5;1, MIR168b, DSI-1VOC, CRF3, AT1G20360, AT2G20970, AGD1, IAA1, UXS6, NET4B, AT1G79980, AT4G13580, HXK3, pEARLI4, AT1G04830, AT1G54930, SNAP33, PP2-A12, AT5G26090, PDLP3, AT2G13665, AT4G25315, AT1G54980, AT5G62420, AT5G50450,
AT5G10950, AT1G30845, AT4G33540, AT5G65750, LCR62, AT3G13857, AT1G28070, AT5G43400, AT5G41110, WRKY47, AT3G62499, AT3G24535, NIP5;1, TLP11, AT5G53030, Nek7, AT2G31730, AT1G54530, AT3G09010, AT2G21500, FYPP1, AT3G13403, AT4G26488, NHX3, SKB1,
XTH32, AT5G04045, AT2G18480, AT5G52070, AT4G14385, GSTU27, AT2G43160, ENT4, AT5G43910, GA3OX1, AT2G33509, AT3G61827, AT3G13190, GSTU5, HDA7, AT5G64552, AT1G69170, AT4G31895, AT3G47940, AT5G07150, AT3G45680, SHT, AT4G16141, AT5G20700, AT4G10680,
AT1G79870, NAC019, PBC1, AT4G09100, MAD2, NRT1.9, UMAMIT4, AT5G26630, SIGF, PFT1, AT1G15090, AT4G02530, AT1G16170, AT4G06490, XTH10, AT3G13500, AT3G60210, AT5G27490, PMSR1, BGAL3, KAPP, AT5G40382, AT3G04840, AT5G38500, Toc90,
NSP1, AT5G56790, BIM1, LAC10, AT5G66860, UBC20, PUM22, CXE16, AT1G33840, SPL8, CSLB03, AT2G33655, NOI, COP8, AT5G03440, AT5G35405, AT2G32487, AT3G55020, AT1G69818, AT2G16980, SWEET3, AT1G15165, AT4G23490, RPL12-B, DML1,
AT1G65810, UGP3, AT4G12000, EDS16, ALDH12A1, MSH3, AT3G02810, AT2G20710, AT4G17650, AT5G49850, AT2G05642, CYP709B1, AT4G33980, AT5G50136, CBSX6, AT1G73490, BS1, AT4G37380, AT1G17230, CEP2, WRKY28, AT5G27920, CYP702A8, AT2G18520, PAP3,
AT1G58590, AT5G01660, AGL34, AT1G20060, AT1G05990, ATJ1, AT1G24290, MIR390a, AT4G11000, AT3G49925, PBL1, NFD3, OFP7, MTHSC70-2, AT5G01800, CYP710A4, AT5G44150, AT5G16450, AT3G50685, WPP3, AT2G40910, AT1G30440, AT5G51790, AT1G43665, AT3G09140,
AT2G39630, TUB1, AT5G35110, AT1G25211, SPX1, AT3G49450, WDL1, TCP4, MC1, AT1G68710, MLO10, ARA1, AT1G05330, AT1G10790, AT1G27200, HB53, AT4G31248, PP2A-2, RBP47C', AT3G48030, HA3, AT1G19750, AT1G72852, PROT2, AT2G11620,
AT5G24870, RR22, AT2G04865, AT4G13630, AT4G38710, CSLA07, COX15, SWEET9, AT2G01630, AT1G18850, SPL, MIR403, BBX18, AT4G19140, AT1G48610, GPX2, AT5G50070, AT3G18940, AT5G67020, NIP7;1, AT4G32160, AT1G32090, NP3, KNAT4, AT5G17740,
AT5G27238, AT3G55650, AT1G61260, AT4G13330, CHX21, AT1G79770, AT5G65740, AT4G14350, AT1G73875, AT4G01860, AT2G30090, ATCOAE, AT2G13660, SKIP5, PPa4, AT5G07310, NdhM, AT2G40520, AT2G20723, GSTF3, SKP2A, PBS1, AT1G09660, AT5G46060, AT3G28530,
AT5G01710, AT4G38260, AT1G09995, AGL20, AT1G28160, AT4G34930, VPS35B, AT1G10380, PP2-A1, RPS1, AT3G07950, AT2G48020, MAP2B, CYP707A1, AT1G65190, CPK9, VAP27-2, AT1G21975, URH1, AT2G18850, AT3G54130, AT3G13140, CYP81D1, AGL42, AT1G48960,
AT5G09462, LOX3, VDAC5, AT1G63480, PDV1, AT4G22090, AT1G18170, CNX2, AT4G32870, ARP9, AGL36, LARP6c, PYRB, AT5G38100, APRL6, ATCTH, AT3G46430, B160, SEX4, AT4G03580, DAZ1, AT1G24250, AT1G62050, AT5G49152, AT3G59610,
AT1G18530, CRF9, AT2G39400, AT1G57600, ABCC1, AT2G20805, AT2G29000, GA20OX1, AT4G13200, AHL18, AT3G12410, AT3G54100, CYS1, GAUT11, IDD12, LRL2, CAMBP25, AT5G42000, AT2G25565, AT1G29950, ABC1, AT4G31360, ANNAT7, AT3G22104, AT1G55210,
MYB3R-4, AT4G01595, MAPKKK6, AT1G21866, AT3G47380, AT1G32030, AT1G49420, AT4G27810, AT4G04880, VPS20.1, AT3G12840, LOX1, AT1G12390, AT5G07860, AT5G21125, AT5G52270, AT2G36255, AT2G24030, AT1G60060, EDA18, KAT2, PEPR1, AT3G63050, UGT74E2, GSTF5,
AT1G12451, BAT5, OCT5, COR27, NRPB3, GT18, BT4, UGT71B8, AT1G09060, AT2G01818, AT2G43386, AT5G25920, AT1G16940, HLS1, AT5G12890, AT5G01070, JAR1, PLDALPHA1, AT3G23910, NDP1, THI1, Fes1A, AT5G65925, AT1G30290, RR5,
AT1G80570, AT5G18230, AT3G49950, AT2G39530, AT3G22723, MEE60, AT2G46150, RBL2, AT1G50110, RCI2A, AT2G32050, UGT73C1, AT2G37950, BLH4, RABA4C, AT2G20390, AT1G63110, CLE8, AT1G34640, AT4G10050, AT5G36230, BBX15, AT3G53430, AT2G40116, FLC,
AT4G27350, ALE2, MIR166e, OCT2, AT3G10900, ACR7, ADF7, QS, BGAL9, RGL2, ETR2, TAFII15, ACS, AT4G17720, AT2G37000, MPK1, AT2G24410, MLO1, AT2G30060, ATGLR1.2, AT5G04780, ILL1, AT4G34220, AT1G64650, AT5G45715,
IBR1, AT5G38620, AT1G77670, AT4G37090, NPR3, AT1G72110, WRKY21, AT3G49980, AT1G53950, AT4G32020, AT1G50690, ATBCAT-5, AT1G56520, AT5G47330, AT5G02910, AT1G65346, THO5, AT4G22310, STY1, AT4G09150, LETM1, AT2G11773, AT5G40810, MYB49, WNK1,
MYB17, AT5G35995, PRK1, scpl26, AT4G25719, AT1G05710, AT5G38710, AT3G51325, SULTR3;5, AT3G27473, AT1G48730, AAE15, AT5G07040, ABCI9, HA11, scpl47, AT3G28830, HMG2, AT3G59570, AT1G67105, ATCG00240, AT4G27620, AT3G01810, BSK1, LCR41,
GT13, AT5G01090, SNRK2.2, GSL11, AT1G10390, AT5G10920, AT5G42320, AT3G29034, AT1G16870, AT5G42670, CRF7, AT2G18600, AT5G66740, AT4G35840, MYB4, AT2G18860, CHX27, mSFC1, AT3G47410, AT2G26120, AXR1, AT3G10950, AT4G18820, AT4G36270, GRP2B,
AT2G04066, AT2G37870, LBD29, AT4G01260, AT5G21090, AT1G67150, AT1G58060, AT1G72430, UGT74F2, MED8, P4H13, FVE, AT1G51570, AT3G03770, AT3G19235, CPK23, AT2G23120, ASHR2, SCAMP5, AT2G37880, ACA4, AT1G48580, AT2G31790, AT3G62110, UMAMIT33,
UGT73B3, AT1G15800, AT3G54363, AT4G26630, AT3G30200, JLO, TFL2, UVH6, LRR XI-23, NGA3, AT2G15240, AT4G18150, SUVH9, AT2G10602, AT1G18060, AT3G43670, AT5G47690, NTM1, AT1G61480, AT1G33870, AT3G44020, AT5G03220, AT3G30235, AT1G37000, AT3G62860,
AT2G22145, WRKY57, RFO1, AT5G05230, AT1G80430, AT2G44710, CSLG1, ISPD, AT2G03505, TUB7, PAL4, AT4G24610, AT4G28706, MES1, AT5G51340, AT2G20320, AT1G68430, AT1G36030, bZIP52, AT1G28600, AT5G55055, BCAT4, VRN1, XTH26, SAP18,
AT5G12150, AT5G54630, MC2, AT5G47510, MUM2, AT4G20150, AT1G70990, FAB1D, CRF11, CHLI1, AT3G52900, LACS3, AT3G54366, AT5G46780, TUA1, PYR6, DEL1, AT2G22820, DOF1, AT3G04650, GR-RBP5, MIR169a, AT4G22250, TAG1, AT1G16000,
AT2G06500, AT3G54150, SYP32, AT3G15610, AT1G78880, AT1G01730, AGP41, AT5G25630, CAM4, FIP1[V], AT4G26288, AT4G10613, AT1G03610, CYP96A8, AT3G12940, COBL7, AT5G65205, ANT, PRMT10, CYCB2;2, CPK28, ERF104, HEXO3, PME7, AT3G45790,
AT1G74780, AT4G18630, AT3G10460, AT5G26790, AT5G46270, FZR2, AT5G46200, AT4G15820, AT1G21695, AT5G17280, AT3G61210, BZO2H1, SOX, AT2G43795, GAE3, MEB2, AT3G50120, CHLI2, PMD1, NUDT20, AT2G43580, AT4G14720, AT1G24800, NAF1, AT5G35195,
AT5G54410, BAP1, SK13, AT5G43180, PDE345, AT5G03250, SOG1, AT1G77620, DD18, PPCK1, AT4G09500, DPBF2, AT1G59630, AT1G07710, FPA, AT3G50651, AT3G10526, ARI2, AT2G20495, SPPL4, BBC1, AT2G39110, AT4G25940, AT2G43320, SEH1H,
RABG3c, AT5G53140, UBC18, AT5G64230, AT5G32440, AT5G18260, AT3G22270, TUB4, AT4G26230, AT1G08040, AT3G24068, AT1G61550, AT3G11760, RecQl3, ACR4, A/N-InvC, AT3G27630, LRX2, CLE22, AT1G10140, ADF4, AT5G20860, AT3G01850, AT5G66090, AT3G50764,
SNC4, CLC-A, KTF1, AT4G01810, AT1G54720, AT1G51240, AT4G10200, AT3G06480, AT2G31720, AT1G16180, KAN3, AT2G13430, AT1G08050, WAK2, AGL92, ATSMC2, AT1G50270, AT2G05752, XND1, AT2G29260, chr31, AT3G11950, AT2G34238, GAD, HDR,
AT5G04090, AT5G11970, AT2G44630, chx28, GDI1, AT1G68907, AT1G53210, AT1G65210, MOS6, AT5G28630, AT3G27040, AT1G02890, PRA1.C, AT5G53740, AT3G09380, AT3G42850, AT5G22530, AT3G01860, AT5G61140, AT5G06440, AT3G21170, AT5G52410, SUMO5, ENGase85B, CMPG1,
ULT2, AT5G36722, AT3G01240, SPA1, AT5G13090, CYP71B5, FBS1, AT5G11850, MAPKKK5, CYP708A3, AT1G06450, SHB, AT1G33670, AT1G02660, AT5G60560, AGO10, AT5G09225, AT5G64870, MEE44, AT3G10970, AT3G01380, AT1G26200, EMB2766, AT5G15270, AT3G57210,
AT4G01535, SAUR21, RSY3, AT5G61340, AT5G08750, AT5G47730, AT5G14210, GRP2, AT5G43490, MYB111, AT4G00200, HB21, PATL2, AT2G17830, AT1G48315, scpl40, AT1G21990, AT2G19780, AT1G77460, AT5G41030, UBP25, AT1G34300, AT2G35880, J20, RBL14,
CBF1, AT4G15640, TPK2, AT5G37710, AT1G11684, TRM19, AT1G63057, LURE1.3, COB, SPL11, AT1G51770, AT5G54585, ALB3, AT3G61700, MIR849, NIR1, AT3G52535, AT3G16930, LCR5, AT4G08039, TED4, AT1G01920, AT5G38400, AT5G63905, AT4G11440,
AT1G12620, ER, AT3G53440, AT5G65590, AT1G18265, AT1G80870, AT1G22870, MAF4, AT1G19880, ARA12, THH1, SUA, AT5G42223, MAC5C, AT5G44286, AT1G32920, PEX11C, AT5G07800, ECT2, AT1G07870, AT5G09390, AT5G61630, PAL3, AT1G12490, VPS9B,
ELF4-L3, AT3G46300, AT4G05523, AT3G28580, AT3G03440, AT1G08590, PEX6, BRCC36A, AT5G03450, AT5G35680, AT1G51440, AT1G60000, ABCI14, AT5G37540, AT3G06410, RAC3, SCAB1, PFA-DSP5, GH9A1, AMT1;5, AT4G12940, AT5G36160, AT5G22150, AT3G10930, AT1G65900,
AT1G02080, AT3G11385, AT3G25640, SK42, HK2, CSLG3, AT4G29580, LCR2, CBL1, AT5G66815, AT2G14850, KCO5, MIR842, AT5G17590, AT2G38250, AT1G77420, AT2G35742, AT5G38270, AT4G22990, MYB99, PP2-A3, ATERDJ2A, AT1G02330, ATGP4, AT1G70740,
PLL4, AT4G22758, AUR2, LINC3, AT1G53440, scpl21, AT5G37670, AT2G18740, EXLA1, AT3G11740, SUC5, emb1579, AT2G01690, AT1G09460, ACA9, NACA3, AT3G55930, EMB3105, CP1, AT2G02610, CNGC18, AT3G50880, RP1, PAP7, AT1G80810,
AT4G12140, KAC2, AT3G52870, AT2G25950, AT4G30662, GH3.1, EHD2, AT3G05725, HSFA9, AT3G60200, AT4G35785, AT5G65760, AT5G40910, AT1G69485, AT3G21410, AT2G31140, DRM1, EDD1, AT4G22214, AT5G53144, ERD4, RLP37, AT1G22490, IQD26, AT5G65180,
J3, AT2G21237, AT5G01760, AT2G19572, AT2G02650, AT1G68160, AT1G72460, AT3G15680, AT4G27745, ARAC5, AT5G40800, AT5G61530, AT3G03773, AT3G46280, Phox3, AT5G20050, AT1G10280, AT1G64610, ABCG28, ATSK12, AT3G05545, AT5G04550, AT3G07540, GLR3.6, AT4G34750,
AT3G14170, AT2G07754, AT5G54050, BBX21, AT1G50040, PROPEP6, KNAT2, PGL4, JMT, SUVR1, AT3G16330, AT5G53500, NUC, AT1G77992, AT1G76470, AT2G41970, ELO3, AT1G69860, AT5G03380, AT5G18790, NAC076, HVT1, AT1G29980, GC1, AT3G55890,
AT1G11120, AT5G47400, AT4G05260, AT1G31050, AT1G10980, RGS1, AT4G00910, AT4G00960, TRM13, AT3G23540, AT4G03440, NAC095, AT5G11020, AT4G29680, AT4G11400, AT3G57880, AT2G41330, RHS14, EXPA7, NAC046, AT5G55050, AT3G54570, NAI1, CYP76C6, AT5G61120,
AT3G24480, AT5G24390, AT5G47390, AT4G27610, AT5G41730, AT1G65510, AT3G27329, MLO5, PAP8, AT2G33360, AT1G62790, AT2G18630, BGLU7, AT5G37030, RUS6, AT3G62580, AT5G43710, AT3G22436, AT1G19230, ATHM2, AT1G77020, CYCP1;1, KUP6, ACO1, AT3G06840,
LLG3, AT2G21980, AT1G40087, RPN10, AT2G13463, AT5G37550, AT2G20380, AT1G73120, ATP-PRT1, AT5G36900, PREP1, DES-1-LIKE, AT5G61520, ZAT, RXW8, AT4G19360, SCL8, HLL, AT2G22360, AT5G09345, AT2G41445, LCR24, TYRDC, AT4G00985, OBP3,
AT5G44680, PAH2, AT5G41380, ACR3, AT1G11950, ABCG25, NF-YC6, AT5G24240, CDS4, SKD1, AT1G51210, BIM2, AT4G10160, AT4G32630, ELIP2, AT4G22230, AT4G31320, AT3G49930, AT1G61300, AT1G34047, AT5G17970, AT3G17340, TCP16, AT5G16220, AT3G21690,
WRKY15, AT2G35810, AT3G24610, AT2G10975, BEE1, HB-2, AT5G49525, AT1G05640, AT4G17975, EDE1, AT2G02170, AT1G53039, AT5G65600, AT1G29370, AT4G09270, RABA1d, ABCB6, AT1G19200, AT4G14342, TED3, GSTU23, AT5G47420, LOG2, UCC3, NAC083,
AT1G16220, AT5G57120, Hsp70-15, PMR5, AT2G30933, AT4G14240, AT3G61820, AT1G68440, AT4G10450, CIPK18, XBAT31, GLOX1, YSL3, CTR1, EMB2759, WIP3, CDKC2, TPS5, FKGP, AT5G32619, AT2G28360, AT3G20010, AT4G32580, AT4G10060, AT2G41190,
AT4G03170, AT2G24440, AT2G42040, AT5G35090, AT1G24510, AT4G37022, AT2G35040, PUB12, AT2G34730, AT1G76820, GYRB2, RAN1, CML41, GLUR2, AT3G50910, AT1G49470, AT4G09890, BFT, AT1G47495, SUC2, AT3G09440, AT1G48780, BGLU9, GLR2.9, AT4G20310,
AT3G52105, AT3G21338, AT1G80060, AT3G45220, AT1G31040, AT4G18490, EDF3, UBC30, AT5G67550, AGB1, AT3G25930, AT4G12825, CDPK9, AT3G49970, AT4G14810, VEP1, AT2G43300, AT5G26840, bZIP5, AT1G31710, AT1G52640, MYA1, AT3G27420, AT5G42146, AT1G03700,
AT1G19430, AT2G19700, AT1G05805, AT5G10290, CDC25, MAF3, NFU2, AT5G55320, AT5G38010, AT4G35380, AT3G24518, AT5G62510, AT4G21780, AT3G30770, AT5G04460, AT5G14995, AT2G33390, SPP1, GRF13, HAF01, AT3G28550, RGLG1, AT4G16460, AT1G03260, UNE12,
CIPK2, HCF106, AT1G03103, AT1G12500, ROS4, AT1G03100, AT3G44590, MIR171b, LHB1B2, VPS2.1, NIP2, AT1G03370, AT2G04410, TRM25, AT3G14190, AT3G62097, c-NAD-MDH3, NRT1.5, AT3G49200, HKL1, AT5G54870, AT5G63220, AT3G20270, GRF3, AT5G13560,
bZIP58, AT2G46308, AT5G55070, MLS, AT3G22520, AT4G35870, CAT2, AT5G36925, ATOBGM, AT3G10590, AT4G11845, AT4G26990, APL, ATG13, AT1G24330, SAMTL, AT1G72170, RAC6, AT3G22440, AT4G31110, AT3G25970, NUDX15, RLP1, AT5G56920, AT5G05365,
AT1G03270, AT1G76185, AT1G09625, SPL2, AT5G10010, AT3G49540, LBD33, LCR36, AT5G16350, AT4G17440, AT5G20045, AT2G21130, AGL43, AT2G07692, PAO1, SPP, AT3G11580, MLP31, AT3G55470, AT3G30230, AT5G19670, AT1G35350, AT4G16470, DAD2, GSL8,
AT1G07580, AT1G63055, AT2G12170, AT5G14940, CPZ, PID, ATMG00930, UBC5, AT1G65486, BUD2, RR21, AT5G18800, AT3G03776, AT4G18725, AT5G10820, AT4G11300, GA3OX2, ATG18B, AT3G19300, EYE, PDIL1-3, AT3G24670, SRS7, AT5G58375, ADR1,
AT2G31090, AT5G12900, AT1G07220, PUT4, AT3G31350, AT4G10910, ADCL, LCR42, AT2G42835, AT5G21960, GL3, AT3G28790, AT2G46535, HEMA3, UBC22, D6PKL2, AT1G07480, NCED4, AT3G31900, PDIL1-1, AT5G46030, AT3G49020, AT5G66840, AT5G44283, BEH2,
ATR1, AT3G21140, AT7SL-1, GSTU15, AT3G28270, AT1G50770, AT2G04810, U2A', AT1G67623, AT3G18250, USPL1, LAP5, AT1G72600, FAF1, AT2G03180, AT3G27845, PCN, RS40, AT2G05920, iqd32, AT2G22088, MSP2, AT4G22160, AT2G19880, AT1G18340,
AT1G63205, DHDPS2, AT3G13440, AT1G15530, HB30, AT5G57123, AT5G13600, CVL1, AT1G78310, AT2G16800, AT5G64030, AT2G45030, AT3G21940, AT5G54000, AT5G57181, RKP, CDKE;1, AT5G52780, AT1G24881, AT5G40320, AT2G04940, AT5G61560, AT2G04675, AT5G03700, MIR396a,
DFC, AT3G03550, ECT9, ASE2, AT5G38320, TBL26, AT3G63040, HSD6, AT1G33830, AT1G10890, PHT1;4, AT2G24380, AT5G46650, AT1G51290, GPAT9, AT1G50670, AT1G52380, AT5G40690, AT1G10900, emb2386, AT5G49665, AT3G08600, AT3G61010, ILP1, AT2G13295,
WRKY13, MIR845a, AT4G35540, AT3G45840, GRF9, AT5G61590, AT1G06925, AT1G36050, PUB4, KUF1, AT3G14067, eIF6A, TFL1, JAZ5, LAC2, AT5G45630, AT4G36470, AT2G04039, AT2G37580, AT2G31210, AT2G36350, AT5G66660, AT4G36988, AT4G11040, AT1G26650,
PERK8, AT4G17370, SVL3, AT3G02270, AT2G34360, SYP23, PEL1, NPH4, AT5G25550, AT5G17470, AGL29, HOL2, AT2G18010, AT5G37360, AT1G79640, AT4G11790, AT1G70000, AT2G36630, AT2G13126, AT2G25480, AT3G20920, TLP10, AT3G25720, AT1G29355, AT3G19184,
AT2G17695, AT1G51550, AT4G11350, THO7, AT3G54530, ACR9, AT1G54770, RTFL14, EER4, SCY1, AtIPCS1, TGA1, AT1G79990, AT2G01710, AT3G55490, AT4G36550, ATCG00400, AT3G47630, STH, AT5G46150, WRKY40, ERF14, AT3G21290, LTI78, AT2G14500,
AGL54, AT4G13490, AT4G32240, CLE12, AT1G09920, AT5G46010, AT2G15930, PAP18, AT1G20180, AT4G13820, AT3G06770, SQN, RBP1, AT5G61300, AT1G14770, AT3G29638, AT2G34310, SEC14, AT5G19540, CSLC12, FER3, AT1G13970, AT5G60030, AT5G44400, AT5G06270,
AT3G56680, AT3G22345, AT4G37170, AT3G20362, AT1G63820, SLAH3, AT2G22050, LOH2, AT5G12190, AT2G38420, EMB2745, AT1G75400, AT3G52700, AT1G28410, AT2G44020, AT1G77780, MOM, AT5G56440, AT3G66652, AT3G57710, AT5G21222, NAP1;3, AT5G42350, AT3G26380, AT3G60510,
OTP86, AT3G48390, AT3G15055, AT1G12330, AT4G19410, AT1G34050, AT3G06890, PAP16, RPS4, AT3G28685, AT3G28980, GPK1, AT3G19310, AT1G10410, GRL, AT5G40050, AT1G52220, AT1G67950, AT3G45330, UBP4, TPPI, RFI2, ATFP8, AT2G26160, OTP85,
RBP47B, TRH1, AT2G33793, AT5G15200, AT4G30260, AT1G54120, AT2G22370, AT3G46450, LCR63, Iqd4, AT1G22930, AT3G14880, VAT1, AT1G21864, AT5G49410, ATAB2, BGLU15, BEL1, AT2G03630, PSK6, AT3G44010, AT2G18900, KAT3, AT3G19390, AT2G03510,
AT3G29970, AGL31, RANGAP1, PHT4;1, CYP706A4, MYB57, CIPK5, AT3G44740, AT5G41761, AT3G56260, HAT2, RMA2, AT4G36460, AHA10, AT5G03390, AT5G47090, NAT8, AT5G64910, LAG13, PRD3, AT3G08530, AT5G49320, AT3G55420, TPS04, AT1G14930,
AT2G13290, AT4G18422, AT2G30940, AT2G25697, AT4G31030, AT2G32315, AT3G51238, ARR3, AT2G27500, AT2G34585, AT1G54070, AT3G20260, LECRKA4.2, AT4G01210, emb1379, ACR8, AT2G46995, ABCA3, AT3G47570, AT4G20290, AT4G13590, AT2G28570, PHYB, AT2G39620, ADF3,
PPR596, AGF1, ATMND1, SCPL45, AT1G24148, MIOX5, CYTC-2, ALMT12, AT5G11650, AT3G25130, AT5G40310, ABCG4, WOX12, SVL1, AT5G65100, AT5G22890, AT1G34010, AT1G48670, AT4G13710, AT1G22060, ftsh3, AT4G27850, AT5G39865, AT3G49190, AT2G20100,
AT4G15810, DIM1B, RABA5E, AT1G66300, CYP71B4, GSL05, AT4G09830, WLIM1, AT1G06650, AT2G16750, AT5G49280, AT5G48500, AT5G38220, AT5G04250, AT4G38215, AT1G73980, CHX12, AT1G05350, ABO3, NDPK2, AT4G27980, RPL12-A, AT5G28919, AGP1, AT3G21810,
AT1G66245, AT5G60570, CPK1, DNMT2, CYP705A4, TIM17-2, AGL16, AT4G27480, AT5G11810, AT3G62350, AT1G77290, TPI, AT5G18180, AT1G54020, AT1G49140, AT4G34320, AT5G04790, VAMP724, AT1G07200, GTG1, HIK, AT2G36895, AT1G29160, AT1G11630, STE1,
RR20, BIO2, AT3G12340, AT1G61080, AT1G25570, ELI3-2, AT3G50210, PANB2, AT3G57400, AT5G26130, AT4G30150, NAC090, AT4G08910, AT5G22850, LBD26, SOS2, RR19, NAC047, AT5G45190, AT5G14910, AT5G24570, AT5G41675, AT1G76720, AT3G54040, AXS2,
J2, AT3G46140, AT3G06390, AT1G53380, AT1G66460, GSTU12, AT2G23093, EMB3114, CYP702A6, SHP1, AT1G02740, TKI1, AT1G60230, AT1G48090, HCA2, AT1G24440, AT2G14070, AT3G05180, AT5G52850, AT3G22350, AT2G37290, MIR156e, AT5G62950, AT2G15830, AT1G63880,
AT2G04480, GSL12, GER1, AT2G03933, AT5G37900, NAC100, UBC6, AT5G60630, UBP9, AIG2L, YLS7, FMO, AT3G28120, SNG1, ADF11, RPL18AA, AT3G11100, UGT76C1, AT5G15280, AT5G10320, TXND9, PHT1;8, IAA15, SIB2, AT1G28190,
AT2G31550, AT5G44580, AT2G10921, AT2G18620, AT3G45730, C2, DOR, AT2G47570, ECT7, AT1G19835, APR1, RGTB2, CRK1, HON4, RABG3A, AT3G62060, AT1G16500, NF-YA6, AT1G03210, AT3G51370, ROP2, ABCB20, CUL4, AT1G14040, AT5G11770,
AT1G56500, AT3G21340, AT4G33560, AT2G35080, AT4G30450, AT1G07128, AT5G04380, AT5G12236, AT4G09360, LCR19, AT5G20120, AT2G41820, AT4G34695, APRR4, NIK1, DUR, SRO4, LTP5, AT2G14835, FZR3, AT2G35030, KCS2, AT3G43570, AT4G16610, AT1G72960,
AT4G09860, AT3G59926, GN, AT3G15578, AT1G27190, AT5G10020, AT3G51250, RLP21, GA2OX2, AT1G50080, AT3G05990, AT2G19440, NPY3, RSH1, AL6, CYP71B25, AT5G52880, MYB84, ERF13, AT5G61720, AT1G80245, AT5G56220, AT4G11680, NOP56, PBP1,
APG8A, CYP76C7, LAC1, AT1G02020, AT2G37420, AT5G38650, MIR169k, AT4G38050, AT2G24680, AT4G28300, ABA4, AT2G33490, ARGAH2, AT3G25960, AT3G17500, AT5G42170, AT5G57500, AT1G51650, AT1G77700, AT1G52855, MEKK3, AT1G06137, AT1G46840, AT3G05280, COBL10,
AT1G20490, AT1G23120, AT3G24210, LST8-2, Phox2, AT1G35625, AT1G20210, MAPKKK7, AT5G15000, AT1G77730, AT2G24285, AT3G59730, AT4G10490, AT5G36130, AT1G01760, AT1G19490, AT4G28370, AT3G15070, GR, AT5G06630, CYP81K2, AT5G16730, AT1G54840, CYP81F2, AT3G14100,
AT1G24360, AGL41, emb2171, AT3G19360, SRF7, AT5G26150, AT3G50030, CLE26, AT3G05060, HB20, AIM1, AT4G10270, GEX3, AT5G55440, AT5G10310, SYP43, Cand1, NUB, PKL, AT3G44765, AT5G13610, ICU2, AT2G34315, AT3G51360, TRM10,
NAC005, AT2G20725, CRK5, AT2G24370, AT3G56750, PR5K, AT2G34480, AT2G17410, AGP13, AT1G05770, NDB4, HDT4, AT2G44210, AT1G15030, AT1G15810, TRX1, AT3G21900, G3Pp1, ATCG00100, TPR13, GSTF4, RAB1A, AT3G26510, KAO2, BST1,
FAC1, EFS, AT1G77800, LLG2, AT3G03560, AT5G51620, NTT1, AT3G28200, NTH2, AT3G51690, AT4G20230, MYB59, BETA-OHASE 1, GLT1, AGD4, AGL85, AT4G32790, AT5G05790, MPK7, AT1G33100, AT1G71700, HIR2, AT3G03890, SCAMP2, CDS1,
AT5G44850, AT1G51910, AT1G26515, IAA30, SR45, AT4G30250, AT5G18980, AT4G22350, AT3G22072, EXPB1, AT2G32790, AT4G27450, AT5G02021, AT1G65090, ABCG1, AT4G08097, AT2G24140, CYCT1;4, AT4G39270, AT3G57790, AT1G17200, AT2G21120, ATBRXL2, AT5G05140, atpI,
PDLP1, AT5G41130, CDI, AT3G19440, AT1G09932, AT2G28810, AT5G35690, CYP706A6, AT2G23171, ML2, AR791, AT5G41250, AT3G19990, AT1G28660, ACLA-2, AT2G42980, ICK3, AT1G13448, SR1, SRF6, AT3G09340, PEX11E, AT2G17110, AT1G68238, AT5G41500,
SNF4, AT2G16245, AT1G26640, AT1G15170, SETH5, AT1G30600, AT5G47070, GAMMA-VPE, CIPK15, LCR60, AT3G43431, AT5G51180, AT2G29910, AT5G18210, AT5G06660, AT1G10120, AT1G74390, AT4G10080, AT4G19830, AT3G05230, SFR6, AT5G41774, PDF2.1, EHB1, ERF7,
AT3G23600, TPS1, AT1G30160, ROPGEF1, ATM2, AT2G04380, AT1G48590, AT4G23895, AT1G22910, AT5G41290, EMB3126, PLP9, AT4G34265, CER9, CSDP1, AT1G34070, AT1G13030, AT4G38900, UMAMIT10, AT3G27290, AT4G23040, AT4G38030, AT5G60580, AIL6, AT2G25740,
AT5G58900, AT4G35110, LINC4, AT4G26055, AT5G66180, AT5G60022, MEF7, KAN, AT5G67640, DGK6, AT1G45207, SPC98, CYP71B12, AT1G11125, CYP705A18, COR413-PM2, AT5G08010, PHYE, bHLH071, AT1G36730, ATL9, AT1G78850, AT3G54390, AT2G40530, AT2G14045,
AT3G53190, UBC3, MAF5, AT3G51180, CHIA, 3BETAHSD/D2, DXR, CDC45, ADS2, AT3G06142, AT5G13917, AT5G52690, AT5G66658, NET1D, RAD23C, AT4G34881, AT1G48080, AT1G33590, AT1G68945, AT4G29033, AT2G25310, TLP5, AT5G52965, AT3G17580, AT2G37520,
AT5G37667, AT3G28420, CPK25, XLG2, AT5G01210, AT5G65300, AT4G02360, MOD1, AT4G17565, AT5G09210, SRS4, TBL45, GATL4, PRPS20, NARA5, AT3G01313, PLE, AAP2, AT3G47250, AT4G11320, AT5G46980, AT1G57780, AT1G03540, IPT2, SCRL22,
AT1G15120, ZFN3, AT4G28800, AT1G18740, AT2G19970, JAL23, AT2G17000, AT1G67410, DREB26, AT4G09220, AT2G37035, AT4G35070, AT3G55840, NAC099, emb1967, LRB1, PLL1, NDB3, AT3G10195, AT2G14460, SAP, AT1G71520, NUDX26, AT3G07230, AT3G50040,
AT4G14345, AT2G32840, AT2G25605, AT5G13760, QRT1, NHL25, AT2G39600, SSP4b, EXPA9, AT1G42190, AT2G19360, AT5G67090, PRK4, AT2G27750, AT5G17073, AT2G32820, LYM3, AO, AT5G56240, AT3G45460, AT1G64700, VPS22, AT2G29800, AT5G03980, AT3G52030,
ATPD, AT2G31240, AT1G77560, AT1G35537, AT1G74510, AT4G33930, CYP81D5, AT1G70040, AT2G23148, AT1G04300, AT1G09230, MSS3, FLP, AT1G32337, AT1G23030, AT4G35750, AT5G28491, TBL35, AT3G07730, AT5G25510, MYB97, AT4G28480, AT1G28305, CID10, AT3G07140,
AT3G01250, MKK2, CSP41A, AT1G10650, AT5G10830, AT5G01890, TOR, VPS15, REV, AT2G39520, BAT1, AT1G13040, AT1G74150, PUB15, AT4G29030, AT2G40310, AT2G39445, AT5G54030, AT1G13730, AT4G09690, AT5G16680, TADA, AT5G15030, RPT1A, AT2G34110,
AT2G45023, AT3G44718, NUDX13, LCB1, MPPalpha, AT3G52360, AT5G53020, AT1G61850, PUB39, CESA2, AT1G78720, AT5G01215, AT4G22233, AT1G43040, AT1G76070, RLP3, AT2G13720, AT2G29679, AT1G21160, AT5G25300, AT2G38300, AT1G48660, AT3G42150, AT1G33680, AT5G41770,
AT3G01316, MYB33, AT5G57565, AT1G06050, BPM5, AT1G75890, AT3G53810, AT1G51610, AT5G24180, AT4G34090, AT4G24600, AT4G13266, AT1G61860, AT1G52180, AT3G07930, AT5G50500, UBQ3, FRB1, AT1G80540, AT4G24920, AT5G57785, NFD6, AT4G09530, CXXS1, AT4G31020,
ADS1, ATL63, EIF4G, AT1G61610, SNL4, AT2G43880, AT3G42940, MIR168a, IRX3, CAM5, AT2G13422, CHX14, AT2G29340, CRC, AT3G10760, AT2G33430, AT3G25545, AT3G48620, AT1G01400, AT1G48040, AT1G62914, AT3G14040, AT1G25055, AT4G38401, EBS,
AT2G42395, FP6, TBL32, WRKY17, AT3G05975, emb1187, FUS12, AT5G55565, AL2, AT3G63233, AT1G56242, AT5G09280, AT3G28899, AT3G01820, AT5G39365, AT5G27650, TOPP2, ATHB13, XIC, AT5G19760, AT2G32320, AT1G13540, AT5G27730, AT3G60450, AT5G09960,
AT5G49400, ESC, AT1G67455, AT3G28440, RAB1C, AT4G35510, ROPGEF3, AT1G66890, AT1G03240, LOX5, AT2G14290, AT4G13840, ZPR3, NSP3, AT1G63640, AT5G27530, AT1G43171, CRLK2, PPR2, HTA8, AT5G10420, WRKY50, AT1G30800, AT5G63710, AT5G62260,
NHL22, PPC4, VIN3, AT3G14970, BAM4, CA1, AT1G49900, PRF5, AT5G56745, AT1G60590, AT2G36881, AT5G28910, ARR7, AT2G19650, AT1G25460, AT5G50230, ANNAT3, CRK7, SNRK2.10, AT1G76994, AT3G51660, DG1, AT1G80880, AT5G27260, AT2G16810,
AT5G17700, AT2G17990, AT1G49520, AT3G13690, EDA21, AT1G72880, AT1G65220, AT2G27800, AT1G14630, AT3G47680, AT1G06170, AT5G39535, AT5G42360, UMAMIT12, AT1G23810, AT1G10585, HUA2, LBD4, AT5G40720, AT3G29130, MTO1, AT1G54220, AT1G34060, AT3G55940, AT5G05965,
AT1G25150, AT1G09980, NAP1;1, AT5G10890, CRK2, AT5G48740, WRKY12, NAC050, AT5G65615, AT1G68920, AT3G60070, SPDS1, AT1G07705, RNR1, THE1, AT1G63840, CYCD4;2, SIM, AT4G25920, AT3G61810, AT3G04850, AT5G19221, AT2G25430, AT3G25200, AT5G49780,
BSK6, PLDALPHA2, AT1G04780, EXPB5, AT4G12900, AT1G77570, AT3G42770, CLE41, AT5G54145, CYCA3;4, AT1G30300, AT1G69360, AT2G42520, AT5G14900, AT1G20170, AT1G71420, AT1G53640, AT1G21660, BNQ2, AT4G36970, ATPI4K ALPHA, PUM5, MYB50, AT5G01420, TCL1,
AT1G26680, AT1G76370, AT3G26440, AT3G44440, COI1, CYP71B19, AT3G16120, AT4G08740, AT3G51350, MYB51, AT3G46730, AT4G03811, AT1G36240, AT3G49040, AT4G37080, AT2G42300, RXF12, AT5G56570, CRK19, MAC3A, VAMP721, AT1G06340, AT2G16835, RPA, PUB24,
AT4G23910, AT2G34380, LCR11, Tic20-IV, AT1G33475, AT5G22920, KAK, PUM18, SLT1, LCR47, AT1G62420, AGF2, AT2G18190, AT3G49307, TIM44-2, AT2G28040, AT3G60490, AT2G18910, SNOR105, AT2G32340, AT1G57790, GLYI8, AT4G28397, MNS3, AT1G70470,
AT4G32670, AT3G17560, STN8, AT3G16175, AT1G28120, AT1G21000, PSD3, AT1G80170, AT1G23530, ATMAP4K ALPHA1, EXT12, AT1G55380, AT3G54550, RABH1a, EXL6, FLD, ETP2, AT3G61825, AT3G19680, AT1G45150, AT4G00305, MES19, VAL3, AT5G01670, AT2G35208,
AT2G16365, AT5G38380, GAMT2, AT1G13360, AT1G70110, AT5G10946, AT1G77093, AT5G39890, AT1G13940, GLIP7, VEL3, AT1G26190, AT5G25170, AT1G43630, ATCG00390, AKINBETA1, ML3, AT1G75990, MGP1, SERPIN1, GLP6, CK1, AT1G31935, XI-I, AT1G29951,
AT3G23200, QWRF2, AT4G01865, AT3G07850, AT3G25270, AT3G57800, AIG2, PRF4, AT1G77090, WRKY74, DELTA-VPE, AT5G44345, AT3G42570, AT3G50520, PGP10, PMT2, PRK2A, AT3G10585, PAHX, AT1G42700, AT2G28710, AIL7, PnsB5, LRS1, AZG2,
PUM19, AT5G42620, AT2G25970, GATA2, AT2G34820, TCP8, UBP7, AT3G20350, AT1G69570, MIR156a
